Pathway: Porphyrin metabolism - Cellulosimicrobium protaetiae
KEGG pathway cprt00860
Organism: Cellulosimicrobium protaetiae (Prokaryotes > Bacteria > Actinomycetota > Cellulosimicrobium)
Projected from a reference pathway through KEGG orthologs, so not all of it need apply to this organism.
Class: Metabolism > Metabolism of cofactors and vitamins

Porphyrins are a group of chemical compounds with the backbone ring structure consisting of four linked pyrrole units. Metal complexes of porphyrins, as well as those of corrinoids with the one-carbon shorter ring structure, play important biological roles. They include iron-containing heme, magnesium-containing chlorophyll, nickel-containing coenzyme F430 and cobalt-containing cobamide (such as vitamin B12 coenzyme) as shown in this map.

Heme biosynthesis, bacteria, glutamyl-tRNA => coproporphyrin III => heme (module M00926, complete in this genome)
1. L-Glutamyl-tRNA(Glu) => (S)-4-Amino-5-oxopentanoate. L-Glutamyl-tRNA(Glu) + NADPH + H+ <=> (S)-4-Amino-5-oxopentanoate + tRNA(Glu) + NADP+ (R04109, EC 1.2.1.70). Catalysed by glutamyl-tRNA reductase: FIC82_000490.
2. (S)-4-Amino-5-oxopentanoate => 5-Aminolevulinate. 5-Aminolevulinate <=> (S)-4-Amino-5-oxopentanoate (R02272, EC 5.4.3.8). Catalysed by glutamate-1-semialdehyde 2,1-aminomutase: hemL (FIC82_000520).
3. 5-Aminolevulinate => Porphobilinogen. 2 5-Aminolevulinate <=> Porphobilinogen + 2 H2O (R00036, EC 4.2.1.24). Catalysed by porphobilinogen synthase: hemB (FIC82_000515).
4. Porphobilinogen => Hydroxymethylbilane. 4 Porphobilinogen + H2O <=> Hydroxymethylbilane + 4 Ammonia (R00084, EC 2.5.1.61). Catalysed by hydroxymethylbilane synthase: hemC (FIC82_000505).
5. Hydroxymethylbilane => Uroporphyrinogen III. Hydroxymethylbilane <=> Uroporphyrinogen III + H2O (R03165, EC 4.2.1.75). Catalysed by uroporphyrinogen-III synthase: FIC82_000205, FIC82_000510.
6. Uroporphyrinogen III => Coproporphyrinogen III. Uroporphyrinogen III <=> Coproporphyrinogen III + 4 CO2 (R03197, EC 4.1.1.37). Catalysed by uroporphyrinogen decarboxylase: hemE (FIC82_000495).
7. Coproporphyrinogen III => Coproporphyrin III. Coproporphyrinogen III + 3 Oxygen <=> Coproporphyrin III + 3 Hydrogen peroxide (R04178, EC 1.3.3.15). Catalysed by protoporphyrinogen/coproporphyrinogen III oxidase: FIC82_000500.
8. Coproporphyrin III => Fe-coproporphyrin III. Fe-coproporphyrin III + 2 H+ <=> Coproporphyrin III + Fe2+ (R11329, EC 4.99.1.9). Catalysed by protoporphyrin/coproporphyrin ferrochelatase: FIC82_007450.
9. Fe-coproporphyrin III => Heme. Fe-coproporphyrin III + 2 Hydrogen peroxide <=> Heme + 2 CO2 + 4 H2O (R11522, EC 1.3.98.5). Catalysed by hydrogen peroxide-dependent heme synthase: FIC82_007455.

Siroheme biosynthesis, glutamyl-tRNA => siroheme (module M00846, complete in this genome)
1. L-Glutamyl-tRNA(Glu) => (S)-4-Amino-5-oxopentanoate. Reaction R04109 (FIC82_000490), as in step 1 of module M00926.
2. (S)-4-Amino-5-oxopentanoate => 5-Aminolevulinate. Reaction R02272 (hemL), as in step 2 of module M00926.
3. 5-Aminolevulinate => Porphobilinogen. Reaction R00036 (hemB), as in step 3 of module M00926.
4. Porphobilinogen => Hydroxymethylbilane. Reaction R00084 (hemC), as in step 4 of module M00926.
5. Hydroxymethylbilane => Uroporphyrinogen III. Reaction R03165 (FIC82_000205, FIC82_000510), as in step 5 of module M00926.
6. Uroporphyrinogen III => Precorrin 2. 2 S-Adenosyl-L-methionine + Uroporphyrinogen III <=> 2 S-Adenosyl-L-homocysteine + Precorrin 2 (R03194, EC 2.1.1.107). Catalysed by uroporphyrin-III C-methyltransferase / precorrin-2 dehydrogenase / sirohydrochlorin ferrochelatase: cobA (FIC82_016250), cobA (FIC82_000210).
7. Precorrin 2 => Sirohydrochlorin. Precorrin 2 + NAD+ <=> Sirohydrochlorin + NADH + H+ (R03947, EC 1.3.1.76). Catalysed by uroporphyrin-III C-methyltransferase / precorrin-2 dehydrogenase / sirohydrochlorin ferrochelatase: cobA.
8. Sirohydrochlorin => Siroheme. Siroheme + 2 H+ <=> Fe2+ + Sirohydrochlorin (R02864, EC 4.99.1.4). Catalysed by uroporphyrin-III C-methyltransferase / precorrin-2 dehydrogenase / sirohydrochlorin ferrochelatase: cobA.

Heme biosynthesis, plants and bacteria, glutamate => heme (module M00121, partly present)
1. L-Glutamate => L-Glutamyl-tRNA(Glu). tRNA(Glu) + L-Glutamate + ATP <=> L-Glutamyl-tRNA(Glu) + Diphosphate + AMP (R05578, EC 6.1.1.17). Catalysed by glutamyl-tRNA synthetase: FIC82_009005.
2. L-Glutamyl-tRNA(Glu) => (S)-4-Amino-5-oxopentanoate. Reaction R04109 (FIC82_000490), as in step 1 of module M00926.
3. (S)-4-Amino-5-oxopentanoate => 5-Aminolevulinate. Reaction R02272 (hemL), as in step 2 of module M00926.
4. 5-Aminolevulinate => Porphobilinogen. Reaction R00036 (hemB), as in step 3 of module M00926.
5. Porphobilinogen => Hydroxymethylbilane. Reaction R00084 (hemC), as in step 4 of module M00926.
6. Hydroxymethylbilane => Uroporphyrinogen III. Reaction R03165 (FIC82_000205, FIC82_000510), as in step 5 of module M00926.
7. Uroporphyrinogen III => Coproporphyrinogen III. Reaction R03197 (hemE), as in step 6 of module M00926.
8. Coproporphyrinogen III => Protoporphyrinogen IX. Reaction R03220 or R06895. No gene is listed for this step.
9. Protoporphyrinogen IX => Protoporphyrin. Protoporphyrinogen IX + 3 Oxygen <=> Protoporphyrin + 3 Hydrogen peroxide (R03222, EC 1.3.3.4). Catalysed by protoporphyrinogen/coproporphyrinogen III oxidase: FIC82_000500.
10. Protoporphyrin => Heme. Protoporphyrin + Fe2+ <=> Heme + 2 H+ (R00310, EC 4.98.1.1). Catalysed by protoporphyrin/coproporphyrin ferrochelatase: FIC82_007450.

Further reactions
  N1-(5-Phospho-alpha-D-ribosyl)-5,6-dimethylbenzimidazole => alpha-Ribazole. N1-(5-Phospho-alpha-D-ribosyl)-5,6-dimethylbenzimidazole + H2O <=> alpha-Ribazole + Orthophosphate (R04594, EC 3.1.3.73). Catalysed by ribonuclease H / adenosylcobalamin/alpha-ribazole phosphatase: FIC82_010110.
  Uroporphyrinogen I => Coproporphyrinogen I. Uroporphyrinogen I <=> Coproporphyrinogen I + 4 CO2 (R04972, EC 4.1.1.37). Catalysed by uroporphyrinogen decarboxylase: hemE.
  Fe2+ => Fe3+. Oxygen + 4 Fe2+ + 4 H+ <=> 4 Fe3+ + 2 H2O (R00078, EC 1.16.3.1). Catalysed by bacterioferritin B: FIC82_008005.
  Biliverdin => Bilirubin. Bilirubin + Oxidised coenzyme F420-(gamma-Glu)n <=> Biliverdin + Reduced coenzyme F420-(gamma-Glu)n (R12481, EC 1.3.98.-). Catalysed by F420H(2)-dependent biliverdin reductase: FIC82_013290.
  Heme => Heme O. Heme + H2O + trans,trans-Farnesyl diphosphate <=> Heme O + Diphosphate (R07411, EC 2.5.1.141). Catalysed by heme o synthase: FIC82_011405.
  Heme O => Heme A. Heme O + H2O + 2 Acceptor <=> Heme A + 2 Reduced acceptor (R07412, EC 1.17.99.9). Catalysed by heme a synthase: FIC82_012995.
  Heme => Biliverdin + Fe2+. Heme + 6 Reduced ferredoxin + 3 Oxygen + 6 H+ <=> Biliverdin + Fe2+ + CO + 6 Oxidized ferredoxin + 3 H2O (R11579, EC 1.14.15.20). Catalysed by heme oxygenase (biliverdin-producing, ferredoxin): FIC82_019540.

Modules complete in this genome
  Siroheme biosynthesis, glutamyl-tRNA => siroheme (M00846)
  Heme biosynthesis, bacteria, glutamyl-tRNA => coproporphyrin III => heme (M00926)
